Tetracycline biosynthesis in Delftia sp. (strain Cs1-4)
Subsystem of Path2Models BMID000000141343, a genome-scale metabolic model of Delftia sp. (strain Cs1-4). It holds 1 reaction and 7 genes.
The model assigns no subsystems; reactions are grouped by the KEGG pathway of their KEGG reaction, so a group may be only a fragment of its pathway. Arrows are two-way because the pipeline did not curate directions.

reaction | equation | compartment | EC | gene rule | PMID
Acetyl-CoA:carbon-dioxide ligase (ADP-forming) | H(+) + malonyl-CoA(5-) + ADP + phosphate <=> acetyl-CoA(4-) + ATP + bicarbonate | intracellular | 6.4.1.2 | DelCs14_0008 or DelCs14_1370 or DelCs14_4151 or DelCs14_5036 or DelCs14_5037 or DelCs14_5424 or DelCs14_0874 | -

Genes: DelCs14_0008, DelCs14_1370, DelCs14_4151, DelCs14_5036, DelCs14_5037, DelCs14_5424, DelCs14_0874